# Protein homeostasis > ubiquitin-proteasome system > membrane-associated protein degradation > ER-associated protein degradation (ERAD) > HRD1 E3 ubiquitin ligase complex > associated plant-specific component PAWH

Organism: Spirodela polyrhiza
Source: MapMan bin assignment (PLAZA 5.0)

Genes assigned to this bin (1):
- Spipo2G0013300

Identifier: 19.2.4.2.1.6
Parent bin: Protein homeostasis > ubiquitin-proteasome system > membrane-associated protein degradation > ER-associated protein degradation (ERAD) > HRD1 E3 ubiquitin ligase complex
